A KEGG organism pathway
Organism: Ignicoccus hospitalis (Prokaryotes > Archaea > Thermoproteota > Ignicoccus)
Genes are placed on KEGG's reference pathway by orthology. The organism may not use every step.

[Reactions]
L-Tyrosine <=> 3-(4-Hydroxyphenyl)pyruvate. L-Tyrosine + 2-Oxoglutarate <=> 3-(4-Hydroxyphenyl)pyruvate + L-Glutamate (R00734, EC 2.6.1.1, 2.6.1.9). Catalysed by aspartate aminotransferase: Igni_0406; histidinol-phosphate aminotransferase: Igni_1333.
Prephenate => 3-(4-Hydroxyphenyl)pyruvate. Prephenate + NAD+ <=> 3-(4-Hydroxyphenyl)pyruvate + CO2 + NADH + H+ (R01728, EC 1.3.1.12). Catalysed by chorismate mutase / prephenate dehydrogenase: Igni_0892.

The pathway described above: Novobiocin biosynthesis - Ignicoccus hospitalis
KEGG pathway iho00401
Class: Metabolism > Biosynthesis of other secondary metabolites
